KBase model GCF_000317795.1: Fatty Acid Degradation
Organism: Caldisphaera lagunensis DSM 15908
6 reactions and 7 genes.
The model file names no subsystems; reactions are grouped by the subsystem or pathway that their identifiers have in BiGG, VMH, KEGG or MetaCyc, so a group may be only a fragment of its pathway.

- NAD + (S)-3-Hydroxybutyryl-CoA ⇌ NADH + H+ + Acetoacetyl-CoA in the cytosol. (S)-3-Hydroxybutanoyl-CoA:NAD+ oxidoreductase (EC 1.1.1.211, 1.1.1.35), encoded by CALAG_RS02470 and CALAG_RS07465 and CALAG_RS00640.
- 2 Acetyl-CoA ⇌ CoA + Acetoacetyl-CoA in the cytosol. Acetyl-CoA:acetyl-CoA C-acetyltransferase (EC 2.3.1.9), encoded by (CALAG_RS06135 and CALAG_RS07460) or (CALAG_RS06135 and CALAG_RS07460).
- (S)-3-Hydroxybutyryl-CoA ⇌ H2O + Crotonyl-CoA in the cytosol. (S)-3-Hydroxybutanoyl-CoA hydro-lyase (EC 4.2.1.-, 4.2.1.17, 4.2.1.55), encoded by CALAG_RS01915 and CALAG_RS00310.
- 7 NADH + 8 Acetyl-CoA + 6 H2O2 + 8 H+ → 7 H2O + 7 NAD + 6 O2 + 7 CoA + Hexadecenoyl-CoA in the cytosol. Fatty acid oxidation (double bond on odd num. carbon), peroxisomal, no gene assigned.
- 8 NADH + 9 Acetyl-CoA + 7 H2O2 + 9 H+ → 8 H2O + 8 NAD + 7 O2 + 8 CoA + Octadecenoyl-CoA in the cytosol. Fatty acid oxidation (double bond on odd num. carbon), peroxisomal, no gene assigned.
- 6 NADH + 7 Acetyl-CoA + 5 H2O2 + 7 H+ → 6 H2O + 6 NAD + 5 O2 + 6 CoA + Tetradecenoyl-CoA in the cytosol. Fatty acid oxidation (double bond on odd num. carbon), peroxisomal, no gene assigned.